# Multi-process regulation > UPR (Unfolded Protein Response) signalling > IRE1-bZIP60 pathway > bifunctional protein kinase and ribonuclease (IRE1)

Organism: Tripterygium wilfordii
Source: MapMan bin assignment (PLAZA 5.0)

Genes assigned to this bin (3):
- TWI36G0160
- TWI09G0074
- TWI56G0036

Identifier: 27.11.1.1
Parent bin: Multi-process regulation > UPR (Unfolded Protein Response) signalling > IRE1-bZIP60 pathway
